Pyridoxine 5'-phosphate biosynthesis in Rubrobacter xylanophilus DSM 9941

Class: Cofactor biosynthesis. Proteins placed by automatic annotation (unreviewed entries).

Sub-pathway: pyridoxine 5'-phosphate from D-erythrose 4-phosphate
Step 4 of 5: 4-hydroxythreonine-4-phosphate dehydrogenase (EC 1.1.1.262). Genes: pdxA (Rxyl_2988, Q1ART0)
  4-(phosphooxy)-L-threonine + NAD(+) = 3-amino-2-oxopropyl phosphate + CO2 + NADH [RHEA:32275]
